MapMan bin: RNA biosynthesis > transcriptional regulation > Homeobox  transcription factor superfamily > transcription factor (HOX)
Species: Brassica napus
Database: MapMan bin assignment (PLAZA 5.0)
Identifier: 15.5.3.7
Parent bin: RNA biosynthesis > transcriptional regulation > Homeobox  transcription factor superfamily

Genes assigned to this bin (2):
- A09p02560
- C09p02620
